Pathway: Glycolysis / Gluconeogenesis - Methylovirgula ligni
KEGG pathway mlg00010
Organism: Methylovirgula ligni (Prokaryotes > Bacteria > Alphaproteobacteria > Methylovirgula)
Derived from the reference map by orthology, which does not show that the pathway is active here.
Class: Metabolism > Carbohydrate metabolism

Glycolysis is the process of converting glucose into pyruvate and generating small amounts of ATP (energy) and NADH (reducing power). It is a central pathway that produces important precursor metabolites: six-carbon compounds of glucose-6P and fructose-6P and three-carbon compounds of glycerone-P, glyceraldehyde-3P, glycerate-3P, phosphoenolpyruvate, and pyruvate. Acetyl-CoA, another important precursor metabolite, is produced by oxidative decarboxylation of pyruvate. When the enzyme genes of this pathway are examined in completely sequenced genomes, the reaction steps of three-carbon compounds from glycerone-P to pyruvate form a conserved core module, which is found in almost all organisms and which sometimes contains operon structures in bacterial genomes. Gluconeogenesis is a synthesis pathway of glucose from noncarbohydrate precursors. It is essentially a reversal of glycolysis with minor variations of alternative paths.

## Gluconeogenesis, oxaloacetate => fructose-6P (module M00003, complete in this genome)
Step 1: Oxaloacetate => Phosphoenolpyruvate. ATP + Oxaloacetate <=> ADP + Phosphoenolpyruvate + CO2 (R00341, EC 4.1.1.49). Catalysed by phosphoenolpyruvate carboxykinase (ATP): pckA (CWB41_08750).
Step 2: Phosphoenolpyruvate <=> 2-Phospho-D-glycerate. 2-Phospho-D-glycerate <=> Phosphoenolpyruvate + H2O (R00658, EC 4.2.1.11). Catalysed by enolase 1/2/3: CWB41_14395.
Step 3: 2-Phospho-D-glycerate <=> 3-Phospho-D-glycerate (R01518, EC 5.4.2.11). Catalysed by 2,3-bisphosphoglycerate-dependent phosphoglycerate mutase: CWB41_04090.
Step 4: 3-Phospho-D-glycerate <=> 3-Phospho-D-glyceroyl phosphate. ATP + 3-Phospho-D-glycerate <=> ADP + 3-Phospho-D-glyceroyl phosphate (R01512, EC 2.7.2.3). Catalysed by phosphoglycerate kinase: pgk (CWB41_09065).
Step 5: 3-Phospho-D-glyceroyl phosphate <=> D-Glyceraldehyde 3-phosphate. D-Glyceraldehyde 3-phosphate + Orthophosphate + NAD+ <=> 3-Phospho-D-glyceroyl phosphate + NADH + H+ (R01061, EC 1.2.1.12). Catalysed by glyceraldehyde 3-phosphate dehydrogenase (phosphorylating): gap (CWB41_09060).
Step 6: D-Glyceraldehyde 3-phosphate <=> Glycerone phosphate (R01015, EC 5.3.1.1). Catalysed by triosephosphate isomerase (TIM): CWB41_14445.
Step 7: Glycerone phosphate + D-Glyceraldehyde 3-phosphate <=> D-Fructose 1,6-bisphosphate. D-Fructose 1,6-bisphosphate <=> Glycerone phosphate + D-Glyceraldehyde 3-phosphate (R01068, EC 4.1.2.13). Catalysed by fructose-bisphosphate aldolase, class I: CWB41_09070.
Step 8: D-Fructose 1,6-bisphosphate => D-Fructose 6-phosphate. D-Fructose 1,6-bisphosphate + H2O <=> D-Fructose 6-phosphate + Orthophosphate (R00762, EC 3.1.3.11). Catalysed by fructose-1,6-bisphosphatase I: CWB41_03525; fructose-1,6-bisphosphatase II / sedoheptulose-1,7-bisphosphatase: glpX (CWB41_14505).

## Pyruvate oxidation, pyruvate => acetyl-CoA (module M00307, complete in this genome)
Step 1: Pyruvate + Thiamin diphosphate => 2-(alpha-Hydroxyethyl)thiamine diphosphate. Pyruvate + Thiamin diphosphate <=> 2-(alpha-Hydroxyethyl)thiamine diphosphate + CO2 (R00014, EC 1.2.4.1). Catalysed by pyruvate dehydrogenase E1 component subunit alpha: pdhA (CWB41_14380); pyruvate dehydrogenase E1 component subunit beta: CWB41_14375.
Step 2: 2-(alpha-Hydroxyethyl)thiamine diphosphate + Enzyme N6-(lipoyl)lysine <=> [Dihydrolipoyllysine-residue acetyltransferase] S-acetyldihydrolipoyllysine + Thiamin diphosphate (R03270, EC 1.2.4.1). Catalysed by pyruvate dehydrogenase E1 component subunit alpha: pdhA; pyruvate dehydrogenase E1 component subunit beta: CWB41_14375.
Step 3: [Dihydrolipoyllysine-residue acetyltransferase] S-acetyldihydrolipoyllysine <=> Acetyl-CoA + Enzyme N6-(dihydrolipoyl)lysine. Acetyl-CoA + Enzyme N6-(dihydrolipoyl)lysine <=> CoA + [Dihydrolipoyllysine-residue acetyltransferase] S-acetyldihydrolipoyllysine (R02569, EC 2.3.1.12). Catalysed by pyruvate dehydrogenase E2 component (dihydrolipoyllysine-residue acetyltransferase): CWB41_04275, CWB41_14370.
Alternative to steps 1-3: Pyruvate => Acetyl-CoA. Pyruvate + CoA + NAD+ <=> Acetyl-CoA + CO2 + NADH + H+ (R00209, EC 1.2.1.104). Catalysed by pyruvate dehydrogenase E1 component subunit alpha: pdhA; pyruvate dehydrogenase E1 component subunit beta: CWB41_14375; dihydrolipoyl dehydrogenase: lpdA (CWB41_04240), CWB41_06230, lpdA (CWB41_14365); pyruvate dehydrogenase E2 component (dihydrolipoyllysine-residue acetyltransferase): CWB41_04275, CWB41_14370.
Step 4: Enzyme N6-(dihydrolipoyl)lysine <=> Enzyme N6-(lipoyl)lysine. Enzyme N6-(dihydrolipoyl)lysine + NAD+ <=> Enzyme N6-(lipoyl)lysine + NADH + H+ (R07618, EC 1.8.1.4). Catalysed by dihydrolipoyl dehydrogenase: lpdA, CWB41_06230.

## Glycolysis (Embden-Meyerhof pathway), glucose => pyruvate (module M00001, partly present)
Step 1: alpha-D-Glucose => alpha-D-Glucose 6-phosphate. Reaction R01786 or R02189 or R09085. No gene is listed for this step.
Step 2: alpha-D-Glucose 6-phosphate <=> D-Fructose 6-phosphate (R13199, EC 5.3.1.9). Catalysed by glucose-6-phosphate isomerase: CWB41_03305.
Step 3: D-Fructose 6-phosphate => D-Fructose 1,6-bisphosphate. Reaction R00756 or R05805. No gene is listed for this step.
Step 4: D-Fructose 1,6-bisphosphate <=> Glycerone phosphate + D-Glyceraldehyde 3-phosphate. Reaction R01068 (CWB41_09070), as in step 7 of module M00003.
Step 5: Glycerone phosphate <=> D-Glyceraldehyde 3-phosphate. Reaction R01015 (CWB41_14445), as in step 6 of module M00003.
Step 6: D-Glyceraldehyde 3-phosphate <=> 3-Phospho-D-glyceroyl phosphate. Reaction R01061 (gap), as in step 5 of module M00003.
Step 7: 3-Phospho-D-glyceroyl phosphate <=> 3-Phospho-D-glycerate. Reaction R01512 (pgk), as in step 4 of module M00003.
Step 8: 3-Phospho-D-glycerate <=> 2-Phospho-D-glycerate. Reaction R01518 (CWB41_04090), as in step 3 of module M00003.
Step 9: 2-Phospho-D-glycerate <=> Phosphoenolpyruvate. Reaction R00658 (CWB41_14395), as in step 2 of module M00003.
Step 10: Phosphoenolpyruvate => Pyruvate. ATP + Pyruvate <=> ADP + Phosphoenolpyruvate (R00200, EC 2.7.1.40). Catalysed by pyruvate kinase: pyk (CWB41_01430).

## Further reactions
alpha-D-Glucose 6-phosphate <=> beta-D-Glucose 6-phosphate (R02739, EC 5.3.1.9). Catalysed by glucose-6-phosphate isomerase: CWB41_03305.
alpha-D-Glucose 6-phosphate <=> beta-D-Fructose 6-phosphate (R02740, EC 5.3.1.9). Catalysed by glucose-6-phosphate isomerase: CWB41_03305.
Pyruvate <=> Phosphoenolpyruvate. ATP + Pyruvate + Orthophosphate <=> AMP + Phosphoenolpyruvate + Diphosphate (R00206, EC 2.7.9.1). Catalysed by pyruvate, orthophosphate dikinase: CWB41_08595, CWB41_11595.
Acetate => Acetyl-CoA. ATP + Acetate + CoA <=> AMP + Diphosphate + Acetyl-CoA (R00235, EC 6.2.1.1). Catalysed by acetyl-CoA synthetase: acs (CWB41_03290).
Acetaldehyde <=> Acetate. Acetaldehyde + NADP+ + H2O <=> Acetate + NADPH + H+ (R00711, EC 1.2.1.-). Catalysed by aldehyde dehydrogenase: CWB41_01885.
Ethanol <=> Acetaldehyde. Ethanol + NADP+ <=> Acetaldehyde + NADPH + H+ (R00746, EC 1.1.1.2). Catalysed by alcohol dehydrogenase (NADP+): CWB41_14535.
Ethanol <=> Acetaldehyde. Ethanol + NAD+ <=> Acetaldehyde + NADH + H+ (R00754, EC 1.1.1.1). Catalysed by alcohol dehydrogenase, propanol-preferring: CWB41_00910.
D-Glucose 1-phosphate <=> alpha-D-Glucose 6-phosphate (R00959, EC 5.4.2.2). Catalysed by phosphomannomutase / phosphoglucomutase: CWB41_01170.
Ethanol <=> Acetaldehyde. Ethanol + 2 Ferricytochrome c <=> 2 Ferrocytochrome c + Acetaldehyde + 2 H+ (R05198, EC 1.1.2.8). Catalysed by alcohol dehydrogenase (cytochrome c): CWB41_04255.
Ethanol <=> Acetaldehyde. Ethanol + 2 Ferricytochrome cL <=> Acetaldehyde + 2 Ferrocytochrome cL + 2 H+ (R09127, EC 1.1.2.7). Catalysed by methanol dehydrogenase (cytochrome c) subunit 1: CWB41_12365; methanol dehydrogenase (cytochrome c) subunit 2: CWB41_12380.

## Compounds on the reference map, across all species
Pyruvate; Acetyl-CoA; D-Glucose; Acetate; Oxaloacetate; Thiamin diphosphate; Phosphoenolpyruvate; Acetaldehyde; D-Fructose 6-phosphate; D-Glucose 1-phosphate; Glycerone phosphate; D-Glyceraldehyde 3-phosphate; (S)-Lactate; 3-Phospho-D-glycerate; beta-D-Glucose; 3-Phospho-D-glyceroyl phosphate; alpha-D-Glucose; D-Fructose 1,6-bisphosphate; Ethanol; 2-Phospho-D-glycerate; alpha-D-Glucose 6-phosphate; 2,3-Bisphospho-D-glycerate; beta-D-Glucose 6-phosphate; Salicin; 2-(alpha-Hydroxyethyl)thiamine diphosphate; Arbutin; Arbutin 6-phosphate; Salicin 6-phosphate; Enzyme N6-(lipoyl)lysine; Enzyme N6-(dihydrolipoyl)lysine; [Dihydrolipoyllysine-residue acetyltransferase] S-acetyldihydrolipoyllysine

## Modules complete in this genome
Glycolysis, core module involving three-carbon compounds (M00002)
Gluconeogenesis, oxaloacetate => fructose-6P (M00003)
Pyruvate oxidation, pyruvate => acetyl-CoA (M00307)

## Related pathways
Citrate cycle (TCA cycle); Pentose phosphate pathway; Starch and sucrose metabolism; Pyruvate metabolism; Propanoate metabolism; Carbon fixation by Calvin cycle
